EMBL GEMs Desulfuribacillus stibiiarsenatis MLFW 2: Reactions with no subsystem
Organism: Desulfuribacillus stibiiarsenatis MLFW 2
14 reactions and 12 genes.

reaction | equation | compartment | EC | gene rule | PMID
Alcohol dehydrogenase (propanol) | NAD+ + 1-Propanol <-> H+ + NADH + Propanal | cytosol | 1.1.1.202 | WP_069703144.1 | -
Cysteine transaminase irreversible | L-Glutamate + Mercaptopyruvate -> 2-Oxoglutarate + L-Cysteine | cytosol | 2.6.1.3 | - | -
Cysteine lyase (nadph) | L-Cysteine + H+ + NADPH -> L-Alanine + Hydrogen sulfide + NADP+ | cytosol | - | WP_069701081.1 | -
Biomass reaction | 0.000215957 10-Formyltetrahydrofolate + 0.497466 L-Alanine + 0.000215957 S-Adenosyl-L-methionine + 0.286451 L-Arginine + 0.233442 L-Asparagine + 0.233442 L-Aspartate + 52.4155 ATP + 0.00504062 Calcium + 0.00504062 Chloride + 0.000557809 CoA + 9.68419e-05 Co2+ + 0.129292 CTP + 0.000686609 Cu2+ + 0.0886878 L-Cysteine + 0.0253397 DATP + 0.0261638 DCTP + 0.0261638 DGTP + 0.0253397 DTTP + 0.000215957 FAD + 0.00650293 Fe2+ + 0.00756142 Fe3+ + 0.254849 L-Glutamine + 0.254849 L-Glutamate + 0.59329 Glycine + 0.208303 GTP + 47.0666 H2O + 0.0917461 L-Histidine + 0.281354 L-Isoleucine + 0.189029 Potassium + 0.436303 L-Leucine + 0.332324 L-Lysine + 0.148832 L-Methionine + 0.00840103 Magnesium + 0.000215957 5,10-Methylenetetrahydrofolate + 0.000669178 Mn2+ + 9.68419e-05 Menaquinol 8 + 0.00177318 NAD+ + 0.000432883 NADP+ + 0.179414 L-Phenylalanine + 0.214074 L-Proline + 0.000215957 Pyridoxal 5'-phosphate + 0.000215957 Riboflavin + 0.208977 L-Serine + 0.004201 Sulfate + 0.000215957 5,6,7,8-Tetrahydrofolate + 0.000215957 Thiamine diphosphate + 0.245675 L-Threonine + 0.0550478 L-Tryptophan + 0.133541 L-Tyrosine + 0.0968419 Undecaprenyl-diphospho-N-acetylmuramoyl-(N-acetylglucosamine)-L-ala-D-glu-meso-2,6-diaminopimeloyl-D-ala-D-ala + 0.139553 UTP + 0.409798 L-Valine + 0.000330231 Zinc -> 52.2462 ADP + 52.2462 H+ + 52.242 Phosphate + 0.749462 Diphosphate | cytosol | - | - | -
SCYSSL | 2 Reduced glutathione + S-Sulfo-L-cysteine <-> L-Cysteine + Oxidized glutathione + H+ + Sulfite | cytosol | - | - | -
Cystathionine b synthase | L-Homocysteine + L-Serine -> H2O + L Cystathionine | cytosol | - | - | -
Cystathionine g lyase | H2O + L Cystathionine -> 2-Oxobutanoate + L-Cysteine + Ammonium | cytosol | - | WP_083248444.1 | -
IMP cyclohydrolase | 5-Formamido-1-(5-phospho-D-ribosyl)imidazole-4-carboxamide -> H2O + IMP | cytosol | 3.5.4.10 | WP_069702523.1 | -
Acetohydroxy acid isomeroreductase | (S)-2-Acetolactate + H+ + NADPH -> (R)-2,3-Dihydroxy-3-methylbutanoate + NADP+ | cytosol | 1.1.1.86 | WP_069703122.1 | -
Phosphoglycerate mutase | 3-Phospho-D-glycerate <-> D-Glycerate 2-phosphate | cytosol | 5.4.2.12 | WP_069700701.1 or WP_069701114.1 | -
Xylose isomerase | D-Fructose -> D-Glucose | cytosol | 5.3.1.5 | - | -
Acetaldehyde:ferredoxin oxidoreductase | Acetaldehyde + H2O + Ferredoxin (oxidized form 4:2) -> Acetate + 3 H+ + Ferredoxin (reduced form 4:2) | cytosol | - | WP_069701542.1 | -
Ferredoxin : nadp reductase | H+ + NADH + 2 NADP+ + Ferredoxin (reduced form 4:2) -> NAD+ + 2 NADPH + Ferredoxin (oxidized form 4:2) | cytosol | - | WP_069701749.1 | -
Nitrogenase | 16 ATP + 16 H2O + 4 Ferredoxin (reduced form 4:2) + Nitrogen -> 16 ADP + 6 H+ + H2 + 2 Ammonium + 16 Phosphate + 4 Ferredoxin (oxidized form 4:2) | cytosol | - | WP_069703062.1 and WP_069703065.1 and WP_069703066.1 | -

Genes: WP_069703144.1, WP_069701542.1, WP_069701081.1, WP_083248444.1, WP_069701749.1, WP_069702523.1, WP_069703122.1, WP_069703062.1, WP_069703065.1, WP_069703066.1, WP_069700701.1, WP_069701114.1